One subsystem of AGORA2 Fusobacterium nucleatum 13 3C, a genome-scale metabolic model of Fusobacterium nucleatum 13 3C, version 2.01: 3 reactions and 5 genes.

1. 2-iminoacetate synthase
   S-Adenosyl-L-methionine + NADPH + L-tyrosine ⇌ 5-Deoxyadenosine + H+ + Iminoglycine + L-methionine + NADP+ + p-Cresol  (cytosol)
   Genes: HMPREF2085_RS02670

2. prephenate dehydrogenase, EC 1.3.1.12
   NAD+ + Prephenate → 3-(4-hydroxyphenyl)pyruvate + CO2 + NADH  (cytosol)
   Genes: HMPREF2085_RS07590

3. Tyrosine Transaminase, EC 2.6.1.1, 2.6.1.5, 2.6.1.57, 2.6.1.9
   2-Oxoglutarate + L-tyrosine ⇌ 3-(4-hydroxyphenyl)pyruvate + L-glutamate  (cytosol)
   Genes: (HMPREF2085_RS08450 or HMPREF2085_RS04795 or HMPREF2085_RS11025) or HMPREF2085_RS04795 or HMPREF2085_RS04795

Genes: HMPREF2085_RS02670, HMPREF2085_RS07590, HMPREF2085_RS08450, HMPREF2085_RS04795, HMPREF2085_RS11025

Subsystem: Tyrosine metabolism